# Taurine and hypotaurine metabolism - Fluviibacter phosphoraccumulans
KEGG pathway fpho00430
Organism: Fluviibacter phosphoraccumulans (Prokaryotes > Bacteria > Betaproteobacteria > Fluviibacter)
Derived from the reference map by orthology, which does not show that the pathway is active here.
Only part of this genome's gene assignments is listed here.
Class: Metabolism > Metabolism of other amino acids

[Phosphate acetyltransferase-acetate kinase pathway, acetyl-CoA => acetate (module M00579, complete in this genome)]
(1) Acetyl-CoA <=> Acetyl phosphate. Acetyl-CoA + Orthophosphate <=> CoA + Acetyl phosphate (R00230, EC 2.3.1.8). Catalysed by phosphate acetyltransferase: SHINM1_011620.
(2) Acetyl phosphate <=> Acetate. ATP + Acetate <=> ADP + Acetyl phosphate (R00315, EC 2.7.2.1). Catalysed by acetate kinase: ackA (SHINM1_014790).

[Modules complete in this genome]
* Phosphate acetyltransferase-acetate kinase pathway, acetyl-CoA => acetate (M00579)
